Organism: Rattus norvegicus (translated from human by orthology)
Evidence: text mining, prediction, high-throughput screens or automatic expansion of pathway diagrams; not curated as such by hand

Text-mined or predicted regulation:
1. Transcription factors without a cited paper, each regulates transcription of [this gene product]: A6IQQ6 [ReMap, DoRothEA confidence D]; A6IYS9 [ARACNe-GTEx, HOCOMOCO, ReMap, DoRothEA confidence B]; Ets1, Fos, Mitf, Tfap2c, Zfp263 [PAZAR, DoRothEA confidence D]; Tead2 [ARACNe-GTEx, ReMap, DoRothEA confidence C]

Target: A6IS90
Identifier: A6IS90